# Plant reproduction > flowering > floral meristem identity control > transcription factor (LEAFY)

Organism: Marchantia polymorpha
Source: MapMan bin assignment (MapMan store resource 538)

Genes assigned to this bin (1):
- mapoly0113s0034

Identifier: 28.1.4.1
Parent bin: Plant reproduction > flowering > floral meristem identity control
